Nitrate reduction (assimilation) in Tuwongella immobilis

Class: Nitrogen metabolism. Proteins placed by automatic annotation (unreviewed entries).

Other members. Genes: GMBLW1_29800 (A0A6C2YHH3)
